Organism: Lichenibacterium ramalinae. Proteins placed by automatic annotation (unreviewed entries).

Sub-pathway: heme A from heme O
Step 1 of 1: heme a synthase (EC 1.17.99.9). Genes: ctaA (D3272_08905, A0A4Q2RDA2)
  Fe(II)-heme o + 2 A + H2O = Fe(II)-heme a + 2 AH2 [RHEA:63388]

Pathway: heme A biosynthesis (porphyrin-containing compound metabolism) in Lichenibacterium ramalinae.
